Pathway: Pentose and glucuronate interconversions - Porphyromonas cangingivalis
KEGG pathway pcag00040
Organism: Porphyromonas cangingivalis (Prokaryotes > Bacteria > Bacteroidota > Porphyromonas)
Projected from a reference pathway through KEGG orthologs, so not all of it need apply to this organism.
Class: Metabolism > Carbohydrate metabolism

## Reactions
- UDP-glucose <=> UDP-glucuronate. UDP-glucose + H2O + 2 NAD+ <=> UDP-glucuronate + 2 NADH + 2 H+ (R00286, EC 1.1.1.22). Catalysed by UDPglucose 6-dehydrogenase: ywqF_1 (NCTC12856_00029).
- D-Ribulose 5-phosphate <=> D-Xylulose 5-phosphate (R01529, EC 5.1.3.1). Catalysed by ribulose-phosphate 3-epimerase: rpe (NCTC12856_01164).
